alpha-Linolenic acid metabolism - Ipomoea triloba (trilobed morning glory)
KEGG pathway itr00592
Organism: Ipomoea triloba (trilobed morning glory) (Eukaryotes > Plants > Eudicots > Morning-glory family)
Derived from the reference map by orthology, which does not show that the pathway is active here.
Class: Metabolism > Lipid metabolism

Jasmonic acid biosynthesis (module M00113, complete in this genome)
Step 1: (9Z,12Z,15Z)-Octadecatrienoic acid => 13(S)-HPOT. (9Z,12Z,15Z)-Octadecatrienoic acid + Oxygen <=> 13(S)-HPOT (R07869, EC 1.13.11.12). Catalysed by lipoxygenase: 116016699, 116004539, 116009747, 115996574, 116027205, 116027957.
Step 2: 13(S)-HPOT => (9Z,15Z)-(13S)-12,13-Epoxyoctadeca-9,11,15-trienoic acid. 13(S)-HPOT <=> (9Z,15Z)-(13S)-12,13-Epoxyoctadeca-9,11,15-trienoic acid + H2O (R07863, EC 4.2.1.92). Catalysed by hydroperoxide dehydratase: 116017143, 116032438, 116032526, 116005671, 116006412, 116007100, 116023009, 116027745.
Step 3: (9Z,15Z)-(13S)-12,13-Epoxyoctadeca-9,11,15-trienoic acid <=> (9S,13S,15Z)-12-Oxophyto-10,15-dienoate (R03402, EC 5.3.99.6). Catalysed by allene oxide cyclase: 116019329, 116011942.
Step 4: (9S,13S,15Z)-12-Oxophyto-10,15-dienoate => (9S,13S,15Z)-12-Oxo-10,11-dihydrophyto-15-enoate. (9S,13S,15Z)-12-Oxo-10,11-dihydrophyto-15-enoate + NADP+ <=> (9S,13S,15Z)-12-Oxophyto-10,15-dienoate + NADPH + H+ (R03401, EC 1.3.1.42). Catalysed by 12-oxophytodienoic acid reductase: 116003848, 116007798, 116025057, 116025105, 116011936, 116025892, 116026024, 116000905.
Step 5: (9S,13S,15Z)-12-Oxo-10,11-dihydrophyto-15-enoate => OPC8-CoA. ATP + (9S,13S,15Z)-12-Oxo-10,11-dihydrophyto-15-enoate + CoA <=> AMP + Diphosphate + OPC8-CoA (R07887, EC 6.2.1.-). Catalysed by OPC-8:0 CoA ligase 1: 115996295, 116025934.
Step 6: OPC8-CoA => trans-2-Enoyl-OPC8-CoA. OPC8-CoA + FAD <=> trans-2-Enoyl-OPC8-CoA + FADH2 (R07888, EC 1.3.3.6). Catalysed by acyl-CoA oxidase: 116007505, 116009892, 116010322, 116025138, 116025172, 116013420, 115998716, 116013746, 116027515, 116030062.
Step 7: trans-2-Enoyl-OPC8-CoA => 3-Oxo-OPC8-CoA. 3-Hydroxy-OPC8-CoA <=> trans-2-Enoyl-OPC8-CoA + H2O (R07889, EC 4.2.1.17). Catalysed by enoyl-CoA hydratase/3-hydroxyacyl-CoA dehydrogenase: 116031040, 116006198, 116007123, 116007124, 115999262, 116016572. Alternatively: 3-Hydroxy-OPC8-CoA + NAD+ <=> 3-Oxo-OPC8-CoA + NADH + H+ (R07890, EC 1.1.1.211, 1.1.1.35). Catalysed by enoyl-CoA hydratase/3-hydroxyacyl-CoA dehydrogenase: 116031040, 116006198, 116007123, 116007124, 115999262, 116016572.
Step 8: 3-Oxo-OPC8-CoA => OPC6-CoA. OPC6-CoA + Acetyl-CoA <=> CoA + 3-Oxo-OPC8-CoA (R07891, EC 2.3.1.16). Catalysed by acetyl-CoA acyltransferase 1: 116016926, 116002500.
Step 9: OPC6-CoA => trans-2-Enoyl-OPC6-CoA. OPC6-CoA + FAD <=> trans-2-Enoyl-OPC6-CoA + FADH2 (R07892, EC 1.3.3.6). Catalysed by acyl-CoA oxidase: 116007505, 116009892, 116010322, 116025138, 116025172, 116013420, 115998716, 116013746, 116027515, 116030062.
Step 10: trans-2-Enoyl-OPC6-CoA => 3-Oxo-OPC6-CoA. 3-Hydroxy-OPC6-CoA <=> trans-2-Enoyl-OPC6-CoA + H2O (R07893, EC 4.2.1.17). Catalysed by enoyl-CoA hydratase/3-hydroxyacyl-CoA dehydrogenase: 116031040, 116006198, 116007123, 116007124, 115999262, 116016572. Alternatively: 3-Hydroxy-OPC6-CoA + NAD+ <=> 3-Oxo-OPC6-CoA + NADH + H+ (R07894, EC 1.1.1.211, 1.1.1.35). Catalysed by enoyl-CoA hydratase/3-hydroxyacyl-CoA dehydrogenase: 116031040, 116006198, 116007123, 116007124, 115999262, 116016572.
Step 11: 3-Oxo-OPC6-CoA => OPC4-CoA. OPC4-CoA + Acetyl-CoA <=> CoA + 3-Oxo-OPC6-CoA (R07895, EC 2.3.1.16). Catalysed by acetyl-CoA acyltransferase 1: 116016926, 116002500.
Step 12: OPC4-CoA => trans-2-Enoyl-OPC4-CoA. OPC4-CoA + FAD <=> trans-2-Enoyl-OPC4-CoA + FADH2 (R07896, EC 1.3.3.6). Catalysed by acyl-CoA oxidase: 116007505, 116009892, 116010322, 116025138, 116025172, 116013420, 115998716, 116013746, 116027515, 116030062.
Step 13: trans-2-Enoyl-OPC4-CoA => 3-Oxo-OPC4-CoA. 3-Hydroxy-OPC4-CoA <=> trans-2-Enoyl-OPC4-CoA + H2O (R07897, EC 4.2.1.17). Catalysed by enoyl-CoA hydratase/3-hydroxyacyl-CoA dehydrogenase: 116031040, 116006198, 116007123, 116007124, 115999262, 116016572. Alternatively: 3-Hydroxy-OPC4-CoA + NAD+ <=> 3-Oxo-OPC4-CoA + NADH + H+ (R07898, EC 1.1.1.211, 1.1.1.35). Catalysed by enoyl-CoA hydratase/3-hydroxyacyl-CoA dehydrogenase: 116031040, 116006198, 116007123, 116007124, 115999262, 116016572.
Step 14: 3-Oxo-OPC4-CoA => (+)-7-Isojasmonic acid CoA. (+)-7-Isojasmonic acid CoA + Acetyl-CoA <=> CoA + 3-Oxo-OPC4-CoA (R07899, EC 2.3.1.16). Catalysed by acetyl-CoA acyltransferase 1: 116016926, 116002500.
Step 15: (+)-7-Isojasmonic acid CoA => (+)-7-Isojasmonic acid. Reaction R07902. No gene is listed for this step.

Further reactions
* (9Z,12Z,15Z)-Octadecatrienoic acid => 9(S)-HPOT. (9Z,12Z,15Z)-Octadecatrienoic acid + Oxygen <=> 9(S)-HPOT (R07864, EC 1.13.11.12). Catalysed by lipoxygenase: 116016699, 116004539, 116009747, 115996574, 116027205, 116027957.
* 9(S)-HPOT => 9,10-EOT. 9(S)-HPOT <=> 9,10-EOT + H2O (R07865, EC 4.2.1.92). Catalysed by hydroperoxide dehydratase: 116017143, 116032438, 116032526, 116005671, 116006412, 116007100, 116023009, 116027745.
* 9(S)-HPOT => 3,6-Nonadienal + 9-Oxononanoic acid. 9(S)-HPOT <=> 9-Oxononanoic acid + 3,6-Nonadienal (R07868). Catalysed by hydroperoxide lyase: 116009975.
* (9Z,12Z,15Z)-Octadecatrienoic acid => 2(R)-HPOT. (9Z,12Z,15Z)-Octadecatrienoic acid + Oxygen <=> 2(R)-HPOT (R12775, EC 1.13.11.92). Catalysed by fatty acid alpha-dioxygenase: 116018951, 116020026.
* 13(S)-HPOT => 3-Hexenal + 12-Oxo-9(Z)-dodecenoic acid. 13(S)-HPOT <=> 12-Oxo-9(Z)-dodecenoic acid + 3-Hexenal (R07870). Catalysed by hydroperoxide lyase: 116009975.
* 3-Hexenal => 3-Hexenol. 3-Hexenal + NADH + H+ <=> 3-Hexenol + NAD+ (R10783, EC 1.1.1.1). Catalysed by alcohol dehydrogenase class-P: 116024146, 116024168, 116024173, 116024176, 116016488.
* 9-Hydroxy-12-oxo-10(E),15(Z)-octadecadienoic acid => 9-Hydroxy-12-oxo-15(Z)-octadecenoic acid. 9-Hydroxy-12-oxo-10(E),15(Z)-octadecadienoic acid + NADPH + H+ <=> 9-Hydroxy-12-oxo-15(Z)-octadecenoic acid + NADP+ (R12141, EC 1.3.1.-). Catalysed by chloroplastic oxoene reductase: 116017218, 116004582, 116005216, 116024907.
* (-)-Jasmonic acid => Methyl jasmonate. S-Adenosyl-L-methionine + (-)-Jasmonic acid <=> S-Adenosyl-L-homocysteine + Methyl jasmonate (R05759, EC 2.1.1.141). Catalysed by jasmonate O-methyltransferase: 116026750.
* Phosphatidylcholine => (9Z,12Z,15Z)-Octadecatrienoic acid. Phosphatidylcholine + H2O <=> 1-Acyl-sn-glycero-3-phosphocholine + (9Z,12Z,15Z)-Octadecatrienoic acid (R07859, EC 3.1.1.4). Catalysed by secretory phospholipase A2: 116031964, 116014161; TAG lipase / steryl ester hydrolase / phospholipase A2 / LPA acyltransferase: 116006570, 116029295.
* Phosphatidylcholine => (9Z,12Z,15Z)-Octadecatrienoic acid. Phosphatidylcholine + H2O <=> 2-Acyl-sn-glycero-3-phosphocholine + (9Z,12Z,15Z)-Octadecatrienoic acid (R07860, EC 3.1.1.32). Catalysed by phospholipase A1: 116030852, 115997542, 115997631; phospholipase A1: 116002546, 116032186, 116004784.

Modules complete in this genome
* Jasmonic acid biosynthesis (M00113)
